# Cytoskeleton organisation > microfilament network > actin-membrane compartment interaction > NET-type actin-membrane nexus protein families > actin-binding protein (NET4)

Organism: Selaginella moellendorffii
Source: MapMan bin assignment (PLAZA 5.0)

Genes assigned to this bin (1):
- SMO336G0037

Identifier: 20.2.5.1.4
Parent bin: Cytoskeleton organisation > microfilament network > actin-membrane compartment interaction > NET-type actin-membrane nexus protein families
